glucosinolate biosynthesis from tyrosine in Hypericibacter adhaerens
Subsystem of Hypericibacter-adhaerens (paromita98/RECONSTRUCTION-OF-GENOME-SCALE-METABOLIC-MODEL), a genome-scale metabolic model of Hypericibacter adhaerens. It holds 7 reactions and 9 genes.

1. L-Cysteine hydrogen-sulfide-lyase (deaminating; pyruvate-forming) (rxn00566_c0), EC 4.4.1.1, 4.2.1.15
   H2O + L-Cysteine => H+ + Pyruvate + NH3 + H2S  (cytosol)
   Genes: NZ_CP042582_1_2001682_2000567 or NZ_CP042582_1_2053020_2051755 or NZ_CP042582_1_2345507_2344350 or NZ_CP042582_1_3045948_3047219 or NZ_CP042582_1_3414638_3413553 or NZ_CP042582_1_4412804_4411545 or NZ_CP042582_1_4787414_4786149 or NZ_CP042582_1_4916382_4915231
   KEGG R00782; MetaNetX MNXR96994

2. L-Cystine L-Cysteine-lyase (deaminating) (rxn01735_c0), EC 4.4.1.1, 4.2.1.15
   H2O + L-Cystine <=> Pyruvate + NH3 + Thiocysteine  (cytosol)
   Genes: NZ_CP042582_1_2001682_2000567 or NZ_CP042582_1_2053020_2051755 or NZ_CP042582_1_2345507_2344350 or NZ_CP042582_1_3045948_3047219 or NZ_CP042582_1_3414638_3413553 or NZ_CP042582_1_4412804_4411545 or NZ_CP042582_1_4787414_4786149 or NZ_CP042582_1_4916382_4915231
   KEGG R02408; MetaNetX MNXR96943

3. Cystathionine L-homocysteine-lyase (deaminating) (rxn00950_c0), EC 4.4.1.13, 4.4.1.6, 4.4.1.8
   H2O + Cystathionine => Pyruvate + NH3 + Homocysteine  (cytosol)
   Genes: NZ_CP042582_1_2762627_2763820

4. Selenocystathionine L-homocysteine-lyase (deaminating) (rxn03379_c0), EC 4.4.1.13, 4.4.1.6, 4.4.1.8
   H2O + Selenocystathionine => Pyruvate + NH3 + Selenohomocysteine  (cytosol)
   Genes: NZ_CP042582_1_2762627_2763820
   KEGG R04941; MetaNetX MNXR104316

5. S-Alkyl-L-cysteine alkylthiol-lyase (deaminating) (rxn06282_c0), EC 4.4.1.13, 4.4.1.6, 4.4.1.8
   H2O + H+ + S-Alkyl-L-cysteine => Pyruvate + NH3 + Alkyl thiol  (cytosol)
   Genes: NZ_CP042582_1_2762627_2763820
   KEGG R02953; MetaNetX MNXR107849

6. RS-CH2-CH(NH3+)COO- thiol-lyase (deaminating) (rxn06404_c0), EC 4.4.1.13, 4.4.1.6, 4.4.1.8
   H2O + H+ + S-Aryl-L-cysteine => Pyruvate + NH3 + RSH  (cytosol)
   Genes: NZ_CP042582_1_2762627_2763820
   KEGG R03528; MetaNetX MNXR108231

7. L-cystathionine L-homocysteine-lyase (deaminating; pyruvate-forming) (rxn15166_c0), EC 4.4.1.13, 4.4.1.6, 4.4.1.8
   H2O + (2R)-2-azaniumyl-4-{[(2R)-2-azaniumyl-2-carboxylatoethyl]sulfanyl}butanoate => Pyruvate + NH3 + Homocysteine  (cytosol)
   Genes: NZ_CP042582_1_2762627_2763820